Target: Itm2a
Organism: Mus musculus (translated from human by orthology)
Evidence: text mining, prediction, high-throughput screens or automatic expansion of pathway diagrams; not curated as such by hand
Identifier: Q61500
Protein name: Integral membrane protein 2A

Text-mined or predicted regulation:
1. Transcription factors without a cited paper, each regulates transcription of Itm2a: Ctcf, Foxa1, Prdm14, Tfap2c, Tp53 [PAZAR, DoRothEA confidence D]; Ets1 [ARACNe-GTEx, PAZAR, DoRothEA confidence D]